Organism: Secale cereale
Source: MapMan bin assignment (PLAZA 5.0)

Genes assigned to this bin (4):
GWHGASIY020763, GWHGASIY033197, GWHGASIY043427, GWHGASIY043462

MapMan bin: Cell cycle organisation > cell cycle control > regulation > transcription factor (DEL)
Identifier: 13.1.2.3
Parent bin: Cell cycle organisation > cell cycle control > regulation
